# Ascorbate and aldarate metabolism - Biomaibacter acetigenes
KEGG pathway bacg00053
Organism: Biomaibacter acetigenes (Prokaryotes > Bacteria > Clostridia > Biomaibacter)
Projected from a reference pathway through KEGG orthologs, so not all of it need apply to this organism.
Only part of this genome's gene assignments is listed here.
Class: Metabolism > Carbohydrate metabolism

## Reactions
Ascorbate => L-Ascorbate 6-phosphate. Protein N(pi)-phospho-L-histidine + Ascorbate <=> Protein histidine + L-Ascorbate 6-phosphate (R07671, EC 2.7.1.194). Catalysed by ascorbate PTS system EIIB component: D2962_04595.
L-Ribulose 5-phosphate <=> D-Xylulose 5-phosphate (R05850, EC 5.1.3.4). Catalysed by L-ribulose-5-phosphate 4-epimerase: D2962_13680.
D-Arabinonate <=> 2-Dehydro-3-deoxy-D-xylonate. D-Arabinonate <=> 2-Dehydro-3-deoxy-D-xylonate + H2O (R03032, EC 4.2.1.5). Catalysed by D-arabinonate dehydratase: D2962_03405.
